Glycogen biosynthesis in Saccharothrix saharensis

Class: Glycan biosynthesis. Proteins placed by automatic annotation (unreviewed entries).

Member: glucose-1-phosphate adenylyltransferase (EC 2.7.7.27). Genes: glgC (FHX81_3433, A0A543JE35)
  alpha-D-glucose 1-phosphate + ATP + H(+) = ADP-alpha-D-glucose + diphosphate [RHEA:12120]
Member: maltokinase (EC 2.7.1.175). Genes: FHX81_2136 (A0A543JAG1)
  D-maltose + ATP = alpha-maltose 1-phosphate + ADP + H(+) [RHEA:31915]
Other members. Genes: FHX81_2135 (A0A543JAK0)
